Organism: Mycobacterium haemophilum. Proteins placed by automatic annotation (unreviewed entries).

Member: diacylglycerol O-acyltransferase (EC 2.3.1.20). Genes: ABH38_08560 (A0A0I9TIT3), ABH38_01890 (A0A0I9TYE1), ABH38_12445 (A0A0I9U5I8), ABH38_13345 (A0A0I9UH72), ABH38_20125 (A0A0I9Y7H8), ABH38_01340 (A0A0I9ZTL1)
  an acyl-CoA + a 1,2-diacyl-sn-glycerol = a triacyl-sn-glycerol + CoA [RHEA:10868]

Pathway: triacylglycerol biosynthesis (glycerolipid metabolism) in Mycobacterium haemophilum.
